Organism: Eucalyptus grandis
Source: MapMan bin assignment (PLAZA 5.0)

Serpin (3):
LOC104447764 LOC104447765 LOC104447766

Kunitz (4):
- Eucgr.K02323
- Eucgr.L03158
- LOC104430154 (kunitz trypsin inhibitor 5)
- LOC104431531 (kunitz trypsin inhibitor 5-like)

PR6 (15):
- Eucgr.A01291
- Eucgr.B01872
- Eucgr.B01966
- Eucgr.C02276
- Eucgr.D01653
- Eucgr.F00210
- Eucgr.F00211
- Eucgr.F04168
- Eucgr.H00190
- Eucgr.H02107
- Eucgr.H05126
- Eucgr.H05137
- Eucgr.H05147
- Eucgr.I00166
- Eucgr.I00167

Cystatin (11):
- LOC104428687 (cysteine proteinase inhibitor B)
- LOC104443748 (cysteine proteinase inhibitor)
- LOC104420954 (cysteine proteinase inhibitor 12)
- LOC104445630 (cysteine proteinase inhibitor 1)
- Eucgr.A02184
- LOC104433903 (cysteine proteinase inhibitor)
- LOC104447535 (cysteine proteinase inhibitor 1)
- LOC104421440 (cysteine proteinase inhibitor A)
- LOC104445633 (cysteine proteinase inhibitor 1)
- LOC104443721 (cysteine proteinase inhibitor)
- LOC104445629 (cysteine proteinase inhibitor 1)

MapMan bin: Protein homeostasis > proteolysis > protease inhibitor activities
Identifier: 19.4.6
Parent bin: Protein homeostasis > proteolysis
Child terms with annotated genes: Protein homeostasis > proteolysis > protease inhibitor activities > Serpin protease inhibitor (3); Protein homeostasis > proteolysis > protease inhibitor activities > Kunitz protease inhibitor (4); Protein homeostasis > proteolysis > protease inhibitor activities > PR6 protease inhibitor (15); Protein homeostasis > proteolysis > protease inhibitor activities > Cystatin protease inhibitor (11)
